# Secondary metabolism > phenolics > flavonoid biosynthesis > dihydroflavonols > flavonoid 3'-hydroxylase

Organism: Zostera marina
Source: MapMan bin assignment (PLAZA 5.0)

Genes assigned to this bin (2):
- Zosma05g04560
- Zosma05g07150

Identifier: 9.2.2.5.1
Parent bin: Secondary metabolism > phenolics > flavonoid biosynthesis > dihydroflavonols
